One subsystem of EMBL GEMs Hyphomonas johnsonii MHS 2, a genome-scale metabolic model of Hyphomonas johnsonii MHS 2: 9 reactions and 9 genes.
The model file names no subsystems; reactions are grouped by the subsystem or pathway that their identifiers have in BiGG, VMH, KEGG or MetaCyc, so a group may be only a fragment of its pathway.

1. D-serine dehydrogenase
   NADP+ + D-Serine <-> 2-Aminomalonate semialdehyde + H+ + NADPH  (cytosol)
   Genes: WP_035616913.1 or WP_084141363.1

2. L-serine dehydrogenase, EC 1.1.1.276
   NADP+ + L-Serine <-> 2-Aminomalonate semialdehyde + H+ + NADPH  (cytosol)
   Genes: WP_035616913.1 or WP_084141363.1

3. Phosphoglycerate dehydrogenase, EC 1.1.1.95
   3-Phospho-D-glycerate + NAD+ -> 3-Phosphohydroxypyruvate + H+ + NADH  (cytosol)
   Genes: WP_035615461.1

4. Phosphoserine transaminase, EC 2.6.1.52
   3-Phosphohydroxypyruvate + L-Glutamate -> 2-Oxoglutarate + O-Phospho-L-serine  (cytosol)
   Genes: WP_035615459.1

5. Phosphoserine phosphatase (L-serine), EC 3.1.3.3
   H2O + O-Phospho-L-serine -> Phosphate + L-Serine  (cytosol)
   Genes: WP_084141799.1

6. Glycine hydroxymethyltransferase, reversible, EC 2.1.2.1
   L-Serine + 5,6,7,8-Tetrahydrofolate <-> Glycine + H2O + 5,10-Methylenetetrahydrofolate  (cytosol)
   Genes: WP_051618186.1

7. Glycine C-acetyltransferase, EC 2.3.1.37
   Acetyl-CoA + Glycine <-> L-2-Amino-3-oxobutanoate + CoA  (cytosol)
   Genes: WP_035619087.1

8. L-serine deaminase, EC 4.3.1.19
   L-Serine -> Ammonium + Pyruvate  (cytosol)
   Genes: WP_035614779.1 or WP_035618123.1

9. D-serine deaminase, EC 4.3.1.18
   D-Serine -> Ammonium + Pyruvate  (cytosol)
   Genes: WP_035614779.1

Genes: WP_035616913.1, WP_084141363.1, WP_051618186.1, WP_035619087.1, WP_035615461.1, WP_035615459.1, WP_084141799.1, WP_035614779.1, WP_035618123.1

Subsystem: Glycine and Serine Metabolism